Pathway: Neuroactive ligand signaling - Anopheles merus
KEGG pathway amer04082
Organism: Anopheles merus (Eukaryotes > Animals > Insects > Diptera)
Projected from a reference pathway through KEGG orthologs, so not all of it need apply to this organism.
Only part of this genome's gene assignments is listed here.
Class: Environmental Information Processing > Signaling molecules and interaction

## Interactions and regulation (reference wiring, genes placed by orthology)
Key: -> activation, -| inhibition, => induced expression, =| repressed expression, --- binding, -+- dissociation, ..> indirect effect, -/- lost interaction, ... state change.
Galphaq -> norpA
norpA is linked to 121600585 [PRKCA] via Diacylglycerol
L-Glutamate is linked to Nmdar1/Nmdar2, 121592488 [GRIA3] and Eaat2 (relation type not given)
Calcium cation/Sodium cation is linked to Nmdar1/Nmdar2 (relation type not given)
Sodium cation is linked to 121592488 [GRIA3] (relation type not given)
Galphas -> rut group (rut, Ac3, Adcy8, Ac13E, 121599449 [ADCY2])
rut group is linked to 121588205 [PKA]/121596820 [PKA] via 3',5'-Cyclic AMP
Gbeta5 group (Gbeta5, Galphai, Galphao, Gbeta13F, Ggamma30A) -| rut group
L-Adrenaline/L-Noradrenaline is linked to Vmat (relation type not given)
L-Glutamate is linked to VGlut (relation type not given)
Histamine is linked to Vmat (relation type not given)
4-Aminobutanoate is linked to GABA-B-R3/121601819 [GABBR], 121589722 [GABRA] and 121596756 [SLC6A1] (relation type not given)
GABA-B-R3/121601819 [GABBR] -> Gbeta5 group
Glycine is linked to 121598303 [SLC6A5_9] (relation type not given)
4-Aminobutanoate is linked to VGAT (relation type not given)
Acetylcholine is linked to mAChR-A (relation type not given)
mAChR-A -> Galphaq
Glycine is linked to VGAT (relation type not given)
Adenosine is linked to AdoR (relation type not given)
AdoR -> Gbeta5 group
ATP is linked to MFS18 (relation type not given)
Dopamine is linked to Dop1R1, Dop2R and DAT (relation type not given)
Dop1R1 -> Galphaq
Dop2R -> Gbeta5 group
Dopamine is linked to Vmat (relation type not given)
Serotonin is linked to 121588958 [HTR7]/121589314 [HTR7], 121591974 [HTR1]/121599843 [HTR1] and 121598380 [SLC6A4] (relation type not given)
121591974 [HTR1]/121599843 [HTR1] -> Gbeta5 group
121588958 [HTR7]/121589314 [HTR7] -> Galphas
TkR86C -> Galphaq
Serotonin is linked to Vmat (relation type not given)

## Genes
121587610: choline O-acetyltransferase [K00623; EC 2.3.1.6]
121600585: classical protein kinase C alpha type [K02677; EC 2.7.11.13]
mAChR-A (121598728): muscarinic acetylcholine receptor DM1 isoform X1 [K04131]
Dop1R1 (121589369): dopamine receptor D1 [K04144]
Dop2R (121589328): dopamine receptor D2 [K04145]
121591974: 5-hydroxytryptamine receptor-like [K04153]
121599843: 5-hydroxytryptamine receptor-like isoform X1 [K04153]
121588958: 5-hydroxytryptamine receptor 1-like [K04163]
121589314: 5-hydroxytryptamine receptor 1-like [K04163]
TkR86C (121603753): tachykinin-like peptides receptor 86C [K04224]
AdoR (121591460): adenosine receptor A2a [K04266]
121588205: cAMP-dependent protein kinase catalytic subunit 1 [K04345; EC 2.7.11.11]
121596820: cAMP-dependent protein kinase catalytic subunit alpha-like [K04345; EC 2.7.11.11]
Galphao (121594530): G protein alpha o subunit isoform X1 [K04534]
Gbeta13F (121593233): guanine nucleotide-binding protein subunit beta-1 [K04536]
Gbeta5 (121600853): guanine nucleotide-binding protein subunit beta-5 isoform X1 [K04539]
Ggamma30A (121596140): guanine nucleotide-binding protein subunit gamma-e isoform X1 [K04547]
GABA-B-R3 (121597899): gamma-aminobutyric acid type B receptor subunit 2 [K04615]
121601819: LOW QUALITY PROTEIN: gamma-aminobutyric acid type B receptor subunit 1-like [K04615]
Galphai (121593232): G protein alpha i subunit isoform X1 [K04630]
Galphas (121599002): guanine nucleotide-binding protein G(s) subunit alpha [K04632]
Galphaq (121593908): G protein alpha q subunit isoform X1 [K04634]
121596756: solute carrier family 6 (neurotransmitter transporter, GABA) member 1 [K05034]
DAT (121592691): solute carrier family 6 (neurotransmitter transporter, dopamine) member 3 [K05036]
121598380: solute carrier family 6 (neurotransmitter transporter, serotonin) member 4 [K05037]
121598303: sodium-dependent nutrient amino acid transporter 1-like [K05038]
121589722: gamma-aminobutyric acid receptor subunit alpha-6 [K05175]
121592488: glutamate receptor 3 [K05199]
Nmdar1 (121589110): glutamate receptor ionotropic, NMDA 1 [K05208]
Nmdar2 (121596139): glutamate receptor ionotropic, NMDA 2B [K05210]
Eaat2 (121597681): solute carrier family 1 (glial high affinity glutamate transporter), member 2 [K05613]
norpA (121590379): 1-phosphatidylinositol 4,5-bisphosphate phosphodiesterase isoform X1 [K05858; EC 3.1.4.11]
rut (121590606): adenylate cyclase 1 [K08041; EC 4.6.1.1]
121599449: adenylate cyclase type 2-like isoform X1 [K08042; EC 4.6.1.1]
Ac3 (121595580): adenylate cyclase 3 [K08043; EC 4.6.1.1]
Adcy8 (121588750): adenylate cyclase 8 [K08048; EC 4.6.1.1]
Ac13E (121595522): adenylate cyclase 9 [K08049; EC 4.6.1.1]
Vmat (121587867): synaptic vesicular amine transporter isoform X1 [K08155]
VGlut (121596937): MFS transporter, ACS family, solute carrier family 17 (sodium-dependent inorganic phosphate cotransporter), member 6/7/8 [K12302]
MFS18 (121597025): MFS transporter, ACS family, solute carrier family 17 (sodium-dependent inorganic phosphate cotransporter), member 9 [K12303]
ChT (121588203): solute carrier family 5 (high affinity choline transporter), member 7 [K14387]
VGAT (121599846): solute carrier family 32 (vesicular inhibitory amino acid transporter) [K15015]
